Target: TCTN3
Organism: Homo sapiens
Evidence: text mining, prediction, high-throughput screens or automatic expansion of pathway diagrams; not curated as such by hand
Identifier: Q6NUS6
Protein name: Tectonic-3

Text-mined or predicted regulation:
Transcription factors without a cited paper, each regulates transcription of TCTN3: CTCF [ENCODE-proximal, PAZAR, DoRothEA confidence D]; ETS1, FOS, FOXA1, FOXP1, GATA3, HNF4A [PAZAR, DoRothEA confidence D]; RAD21 [ENCODE-proximal]; TEAD2 [ReMap, DoRothEA confidence D]